# Cobalamin transport and metabolism - Streptomyces xiamenensis
KEGG pathway sxi04980
Organism: Streptomyces xiamenensis (Prokaryotes > Bacteria > Actinomycetota > Streptomyces)
The steps and any description are KEGG's general ones. This genome's genes are matched to them by orthology.
Class: Organismal Systems > Digestive system

[Interactions and regulation (reference wiring, genes placed by orthology)]
- SXIM_41510 [MMAB] activates Cob(II)alamin by binding.
- Cobamide coenzyme binds SXIM_41860 [MMAA].

[Genes]
- SXIM_41510: ATP:cob(I)alamin adenosyltransferase [K00798; EC 2.5.1.17]
- SXIM_41860: lao ao transport system atpase [K07588; EC 3.6.5.-]
- SXIM_04860: methionine synthase (B12-dependent) [K00548; EC 2.1.1.13]
